Spermidine biosynthesis

Organism: Cucumis melo
Source: Plant Reactome R-CML-1119343; GO: spermidine biosynthetic process (GO:0008295)

Inferred computationally, by protein orthology, from the curated rice pathway; names of forms and residue numbers follow that pathway's proteins.

Part of: Amine and polyamine biosynthesis

Steps in order:

(1) Adenosylmethionine decarboxylase
AdoMet → CO2 + dc-AdoMet
Takes place in: cytosol
Catalyst: MELO3C004110.2, adenosylmethionine decarboxylase activity (EC 4.1.1.50)
Where:
  AdoMet = S-adenosyl-L-methionine zwitterion
  dc-AdoMet = S-adenosylmethioninaminium
Leads to: step 2
Leads on, in another pathway, to: Spermine synthase (in Spermine biosynthesis)

(2) Spermidine synthase
Putrescine + dc-AdoMet → MTAD + SPM
Takes place in: cytosol
Catalyst: spermidine synthase, spermidine synthase activity (EC 2.5.1.16)
Where:
  Putrescine = 1,4-butanediammonium
  MTAD = 5'-S-methyl-5'-thioadenosine
  SPM = spermidine(3+)
  spermidine synthase = any of Homologues of spermidine synthase (LOC_OS06G33710.1), Homologues of spermidine synthase (LOC_OS07G22600.1)
  Homologues of spermidine synthase (LOC_OS06G33710.1) = any of MELO3C005877.2, LOC103485695
  Homologues of spermidine synthase (LOC_OS07G22600.1) = any of MELO3C002252.2, LOC103493919
Follows, from another pathway: N-carbamoylputrescine amidase (in Putrescine biosynthesis II)

Participating genes (5): LOC103485695, LOC103493919, MELO3C002252.2, MELO3C004110.2, MELO3C005877.2